Organism: Pan troglodytes

Ligands in cell-cell communication lists:
- CSH1: listed by ConnectomeDB2025; inferred from the human pair; PMID 7984244, 9556914
- PRL: listed by ConnectomeDB2025; inferred from the human pair; PMID 22325776

Receptor: PRLR